DNA replication in Companilactobacillus nantensis DSM 16982

Class: Genetic information processing. Proteins placed by automatic annotation (unreviewed entries).

Member: ribonucleoside-diphosphate reductase (EC 1.17.4.1). Genes: FD31_GL002606 (A0A0R1WJM7), FD31_GL002605 (A0A0R1WN02)
  a 2'-deoxyribonucleoside 5'-diphosphate + [thioredoxin]-disulfide + H2O = a ribonucleoside 5'-diphosphate + [thioredoxin]-dithiol [RHEA:23252]
